Secondary metabolism > terpenoids > methylerythritol phosphate (MEP) pathway
Schrenkiella parvula, MapMan bin assignment (PLAZA 5.0)

Identifier: 9.1.2
Parent bin: Secondary metabolism > terpenoids
Child terms with annotated genes: Secondary metabolism > terpenoids > methylerythritol phosphate (MEP) pathway > 1-deoxy-d-xylulose 5-phosphate import (5); Secondary metabolism > terpenoids > methylerythritol phosphate (MEP) pathway > 1-deoxy-D-xylulose 5-phosphate synthase (DXS) (3); Secondary metabolism > terpenoids > methylerythritol phosphate (MEP) pathway > 1-deoxy-D-xylulose 5-phosphate reductase (DXR) (1); Secondary metabolism > terpenoids > methylerythritol phosphate (MEP) pathway > 4-diphosphocytidyl-2-C-methyl-D-erythritol synthase (1); Secondary metabolism > terpenoids > methylerythritol phosphate (MEP) pathway > 4-diphosphocytidyl-2-C-methyl-D-erythritol kinase (1); Secondary metabolism > terpenoids > methylerythritol phosphate (MEP) pathway > 2-C-methyl-D-erythritol 2,4-cyclodiphosphate synthase (1); Secondary metabolism > terpenoids > methylerythritol phosphate (MEP) pathway > 4-hydroxy-3-methylbut-2-enyl diphosphate synthase (1); Secondary metabolism > terpenoids > methylerythritol phosphate (MEP) pathway > 4-hydroxy-3-methylbut-2-enyl diphosphate reductase (1)

Secondary metabolism > terpenoids > methylerythritol phosphate (MEP) pathway > 1-deoxy-d-xylulose 5-phosphate import (5):
- SpUn0078_0010
- SpUn0057_0010
- SpUn0011_0010
- SpUn0134_0020
- Sp6g26590

Secondary metabolism > terpenoids > methylerythritol phosphate (MEP) pathway > 1-deoxy-D-xylulose 5-phosphate synthase (DXS) (3):
Sp7g13820 Sp3g19540 Sp6g32220

Secondary metabolism > terpenoids > methylerythritol phosphate (MEP) pathway > 1-deoxy-D-xylulose 5-phosphate reductase (DXR) (1):
Sp2g25950

Secondary metabolism > terpenoids > methylerythritol phosphate (MEP) pathway > 4-diphosphocytidyl-2-C-methyl-D-erythritol synthase (1):
- Sp2g13750

Secondary metabolism > terpenoids > methylerythritol phosphate (MEP) pathway > 4-diphosphocytidyl-2-C-methyl-D-erythritol kinase (1):
Sp4g08430

Secondary metabolism > terpenoids > methylerythritol phosphate (MEP) pathway > 2-C-methyl-D-erythritol 2,4-cyclodiphosphate synthase (1):
- Sp2g00720

Secondary metabolism > terpenoids > methylerythritol phosphate (MEP) pathway > 4-hydroxy-3-methylbut-2-enyl diphosphate synthase (1):
- Sp6g22170

Secondary metabolism > terpenoids > methylerythritol phosphate (MEP) pathway > 4-hydroxy-3-methylbut-2-enyl diphosphate reductase (1):
- Sp7g32140
